A KEGG organism pathway
Organism: Streptomyces clavuligerus (Prokaryotes > Bacteria > Actinomycetota > Streptomyces)
Genes are placed on KEGG's reference pathway by orthology. The organism may not use every step.

## Genes
  BB341_19460: ribonuclease E [K08300; EC 3.1.26.12]
  BB341_17295: phosphopyruvate hydratase [K01689; EC 4.2.1.11]
  BB341_05785: polyribonucleotide nucleotidyltransferase [K00962; EC 2.7.7.8]
  BB341_05440: recombinase RecQ [K03654; EC 5.6.2.4]
  BB341_07555: transcription termination factor Rho [K03628]
  BB341_05745: RNase J family beta-CASP ribonuclease [K12574; EC 3.1.-.-]
  BB341_15185: molecular chaperone DnaK [K04043]
  BB341_10215: chaperonin GroL [K04077; EC 5.6.1.7]
  BB341_12370: chaperonin GroL [K04077; EC 5.6.1.7]
  BB341_12730: RNA degradosome polyphosphate kinase [K00937; EC 2.7.4.1]
  BB341_14105: CCA tRNA nucleotidyltransferase [K00970; EC 2.7.7.19]

Name of this pathway: RNA degradation - Streptomyces clavuligerus
KEGG pathway sclf03018
Class: Genetic Information Processing > Folding, sorting and degradation
